Pathway: Carbon fixation in photosynthetic organisms - Caldicellulosiruptor hydrothermalis
KEGG pathway chd00710
Organism: Caldicellulosiruptor hydrothermalis (Prokaryotes > Bacteria > other Bacillota > Caldicellulosiruptor)
Projected from a reference pathway through KEGG orthologs, so not all of it need apply to this organism.
Class: Metabolism > Energy metabolism

Reductive pentose phosphate cycle (Calvin cycle) (module M00165, partly present):
1. CO2 + D-Ribulose 1,5-bisphosphate => 3-Phospho-D-glycerate. Reaction R00024. No gene is listed for this step.
2. 3-Phospho-D-glycerate => 3-Phospho-D-glyceroyl phosphate. ATP + 3-Phospho-D-glycerate <=> ADP + 3-Phospho-D-glyceroyl phosphate (R01512, EC 2.7.2.3). Catalysed by phosphoglycerate kinase: Calhy_1330.
3. 3-Phospho-D-glyceroyl phosphate => D-Glyceraldehyde 3-phosphate. D-Glyceraldehyde 3-phosphate + Orthophosphate + NAD+ <=> 3-Phospho-D-glyceroyl phosphate + NADH + H+ (R01061, EC 1.2.1.12). Catalysed by glyceraldehyde 3-phosphate dehydrogenase (phosphorylating): Calhy_1329.
4. D-Glyceraldehyde 3-phosphate <=> Glycerone phosphate (R01015, EC 5.3.1.1). Catalysed by triosephosphate isomerase (TIM): Calhy_1330.
5. D-Glyceraldehyde 3-phosphate + Glycerone phosphate => D-Fructose 1,6-bisphosphate. D-Fructose 1,6-bisphosphate <=> Glycerone phosphate + D-Glyceraldehyde 3-phosphate (R01068, EC 4.1.2.13). Catalysed by fructose-bisphosphate aldolase, class II: Calhy_0128, Calhy_2035.
6. D-Fructose 1,6-bisphosphate => D-Fructose 6-phosphate. Reaction R00762. No gene is listed for this step.
7. D-Fructose 6-phosphate + D-Glyceraldehyde 3-phosphate <=> D-Erythrose 4-phosphate + D-Xylulose 5-phosphate (R01067, EC 2.2.1.1). Catalysed by transketolase: Calhy_0198, Calhy_0695, Calhy_0696.
8. D-Erythrose 4-phosphate + Glycerone phosphate => Sedoheptulose 1,7-bisphosphate. Sedoheptulose 1,7-bisphosphate <=> Glycerone phosphate + D-Erythrose 4-phosphate (R01829, EC 4.1.2.13). Catalysed by fructose-bisphosphate aldolase, class II: Calhy_0128, Calhy_2035.
9. From the product of step 7: D-Erythrose 4-phosphate + D-Fructose 6-phosphate => Sedoheptulose 7-phosphate + D-Glyceraldehyde 3-phosphate. Sedoheptulose 7-phosphate + D-Glyceraldehyde 3-phosphate <=> D-Erythrose 4-phosphate + D-Fructose 6-phosphate (R08575, EC 2.2.1.2). Catalysed by transaldolase: Calhy_1247.
10. From the product of step 8: Sedoheptulose 1,7-bisphosphate => Sedoheptulose 7-phosphate. Reaction R01845. No gene is listed for this step.
11. Sedoheptulose 7-phosphate + D-Glyceraldehyde 3-phosphate <=> D-Ribose 5-phosphate + D-Xylulose 5-phosphate (R01641, EC 2.2.1.1). Catalysed by transketolase: Calhy_0198, Calhy_0695, Calhy_0696.
12. D-Ribose 5-phosphate <=> D-Ribulose 5-phosphate (R01056, EC 5.3.1.6). Catalysed by ribose 5-phosphate isomerase B: Calhy_2024.
13. From the product of step 11: D-Xylulose 5-phosphate => D-Ribulose 5-phosphate. D-Ribulose 5-phosphate <=> D-Xylulose 5-phosphate (R01529, EC 5.1.3.1). Catalysed by ribulose-phosphate 3-epimerase: Calhy_1689.
14. D-Ribulose 5-phosphate => D-Ribulose 1,5-bisphosphate. Reaction R01523. No gene is listed for this step.

Further reactions:
* Pyruvate => Phosphoenolpyruvate. ATP + Pyruvate + Orthophosphate <=> AMP + Phosphoenolpyruvate + Diphosphate (R00206, EC 2.7.9.1). Catalysed by pyruvate, orthophosphate dikinase: Calhy_1327.
